One subsystem of AGORA2 Bacteroides thetaiotaomicron 3731, a genome-scale metabolic model of Bacteroides thetaiotaomicron 3731, version 2.01: 7 reactions and 15 genes.

reaction | equation | compartment | EC | gene rule | PMID
glutamate racemase | D-Glutamate <=> L-glutamate | cytosol | 5.1.1.3 | Bacteroides_thetaiotaomicron_3731.RAST.CDS.4344 | -
Glutamine Synthetase | ATP + L-glutamate + Ammonium => ADP + L-glutamine + proton + hydrogenphosphate | cytosol | 6.3.1.2 | (Bacteroides_thetaiotaomicron_3731.RAST.CDS.420 or Bacteroides_thetaiotaomicron_3731.RAST.CDS.812) or Bacteroides_thetaiotaomicron_3731.RAST.CDS.5903 | -
glutaminase | L-glutamine + Water => L-glutamate + Ammonium | cytosol | 1.4.1.13, 1.4.7.1, 3.5.1.2, 3.5.1.38, 4.3.3.6, 6.3.4.2, 6.3.5.2, 6.3.5.4, 6.3.5.5 | (Bacteroides_thetaiotaomicron_3731.RAST.CDS.2742 or Bacteroides_thetaiotaomicron_3731.RAST.CDS.5118) or Bacteroides_thetaiotaomicron_3731.RAST.CDS.3694 | -
Glutamate Decarboxylase | L-glutamate + proton => 4-Aminobutanoate + Carbon dioxide | cytosol | 4.1.1.15 | Bacteroides_thetaiotaomicron_3731.RAST.CDS.5119 | -
glutamate dehydrogenase (NAD) | L-glutamate + Water + Nicotinamide adenine dinucleotide => 2-Oxoglutarate + proton + Nicotinamide adenine dinucleotide - reduced + Ammonium | cytosol | 1.4.1.4 | Bacteroides_thetaiotaomicron_3731.RAST.CDS.670 or Bacteroides_thetaiotaomicron_3731.RAST.CDS.666 | -
glutamate dehydrogenase (NADP) | L-glutamate + Water + Nicotinamide adenine dinucleotide phosphate <=> 2-Oxoglutarate + proton + Nicotinamide adenine dinucleotide phosphate - reduced + Ammonium | cytosol | 1.4.1.4 | Bacteroides_thetaiotaomicron_3731.RAST.CDS.670 | -
L-Glutamate:NADP+ oxidoreductase (transaminating) | 2 L-glutamate + Nicotinamide adenine dinucleotide phosphate <=> 2-Oxoglutarate + L-glutamine + proton + Nicotinamide adenine dinucleotide phosphate - reduced | cytosol | 1.4.1.13 | (Bacteroides_thetaiotaomicron_3731.RAST.CDS.864 or Bacteroides_thetaiotaomicron_3731.RAST.CDS.1416 or Bacteroides_thetaiotaomicron_3731.RAST.CDS.2974 or Bacteroides_thetaiotaomicron_3731.RAST.CDS.823) and Bacteroides_thetaiotaomicron_3731.RAST.CDS.822 | -

Subsystem: Glutamate metabolism